Lyases: phosphorus-oxygen lyases (EC 4.6) in the metabolic network rhea_HUMAN of Homo sapiens (Human)

- cyclic pyranopterin monophosphate synthase: (8S)-3',8-cyclo-7,8-dihydroguanosine 5'-triphosphate <=> cyclic pyranopterin phosphate + diphosphate [generic compartment 1]. Genes: MOCS1. EC 4.6.1.17
- FAD-AMP lyase (cyclizing): riboflavin cyclic-4',5'-phosphate + AMP + 2 H(+) <=> FAD [generic compartment 1]. Genes: TKFC. EC 4.6.1.15
- guanylate cyclase: GTP <=> diphosphate + 3',5'-cyclic GMP [generic compartment 1]. Genes: NPR1 or NPR2 or GUCY2C or GUCY2D or GUCY2F or GUCY1A2 or GUCY1A1 or GUCY1B1 or GUCY1B2. EC 4.6.1.2
- ribonuclease T2: a 3'-end 3'-phospho-ribonucleotide-RNA + a 5'-end dephospho-ribonucleoside-RNA <=> a ribonucleotidyl-ribonucleotide-RNA + H2O [generic compartment 1]. Genes: RNASET2. EC 4.6.1.19
- adenylate cyclase: diphosphate + 3',5'-cyclic AMP <=> ATP [generic compartment 1]. Genes: ADCY1 or ADCY2 or ADCY3 or ADCY4 or ADCY5 or ADCY6 or ADCY7 or ADCY8 or ADCY9 or ADCY10. EC 4.6.1.1
